Organism: Ovis aries

Ligands in cell-cell communication lists:
1. TNC: listed by ConnectomeDB2025; inferred from the human pair; PMID 11731446

Receptor: FN1